Organism: Lotus japonicus
Source: MapMan bin assignment (PLAZA 5.0)

Genes assigned to this bin (1):
- LjContig00315g0008577

MapMan bin: Cellular respiration > oxidative phosphorylation > NADH dehydrogenase complex > module Q (electron output) > component NQO4
Identifier: 2.4.1.2.1
Parent bin: Cellular respiration > oxidative phosphorylation > NADH dehydrogenase complex > module Q (electron output)
